Acetyl-CoA biosynthesis in Corynebacterium provencense

Class: Metabolic intermediate biosynthesis. Proteins placed by automatic annotation (unreviewed entries).

Sub-pathway: acetyl-CoA from acetate
Step 1 of 2: acetate kinase (EC 2.7.2.1). Genes: ackA (Csp1_22900, A0A2Z3YV81)
  acetate + ATP = acetyl phosphate + ADP [RHEA:11352]
